L-methionine biosynthesis via de novo pathway in Fragilariopsis cylindrus CCMP1102

Class: Amino-acid biosynthesis. Proteins placed by automatic annotation (unreviewed entries).

Sub-pathway: L-homoserine from L-aspartate
Step 1 of 3: aspartate kinase (EC 2.7.2.4). Genes: FRACYDRAFT_148447 (A0A1E7F2L8), FRACYDRAFT_211032 (A0A1E7F3B2)
  L-aspartate + ATP = 4-phospho-L-aspartate + ADP [RHEA:23776]
Step 1 of 3: aspartate kinase (EC 2.7.2.4); homoserine dehydrogenase (EC 1.1.1.3). Genes: FRACYDRAFT_273718 (A0A1E7FUY9)
  L-aspartate + ATP = 4-phospho-L-aspartate + ADP [RHEA:23776]
  L-homoserine + NADP(+) = L-aspartate 4-semialdehyde + NADPH + H(+) [RHEA:15761]
Step 3 of 3: homoserine dehydrogenase (EC 1.1.1.3). Genes: FRACYDRAFT_207688 (A0A1E7FI28), FRACYDRAFT_273694 (A0A1E7FUL5)
  L-homoserine + NADP(+) = L-aspartate 4-semialdehyde + NADPH + H(+) [RHEA:15761]

Sub-pathway: L-methionine from L-homocysteine (MetH route)
Step 1 of 1: methionine synthase (EC 2.1.1.13). Genes: FRACYDRAFT_207237 (A0A1E7FL50)
  (6S)-5-methyl-5,6,7,8-tetrahydrofolate + L-homocysteine = (6S)-5,6,7,8-tetrahydrofolate + L-methionine [RHEA:11172]

Not placed at a step:
Other members. Genes: FRACYDRAFT_247064 (A0A1E7EYB2), FRACYDRAFT_228154 (A0A1E7EZ86)
